CTCF
Organism: Homo sapiens
Evidence: text mining, prediction, high-throughput screens or automatic expansion of pathway diagrams; not curated as such by hand
Identifier: P49711
Protein name: Transcriptional repressor CTCF

Text-mined or predicted regulation:
- EGF (Pro-epidermal growth factor) acts on CTCF [BEL-Large-Corpus; PMID 17081983]
- PLK1 (Serine/threonine-protein kinase PLK1) acts on CTCF [Sparser; PMID 30676316]
- CTCF (Transcriptional repressor CTCF) induces transcription of CTCF [ExTRI, PAZAR, DoRothEA confidence D; PMID 17122106, 18207574, 21912613, 22615834, 23884423, 23933634, 24613343, 9756895]
- EPAS1 (Endothelial PAS domain-containing protein 1) induces transcription of CTCF [ExTRI; PMID 18207574]
- ESR1 (Estrogen receptor) regulates transcription of CTCF [HTRIdb, PAZAR, DoRothEA confidence D; PMID 18414489]
- PAX6 (Paired box protein Pax-6) induces transcription of CTCF [ExTRI; PMID 17122106]
- USF1 (Upstream stimulatory factor 1) induces transcription of CTCF [ExTRI; PMID 17945255]
- Transcription factors without a cited paper, each regulates transcription of CTCF: CEBPA, EGR1, ETS1, FOXA1, FOXP1, SOX2, STAT1, TFAP2C [PAZAR, DoRothEA confidence D]; E2F4 [ENCODE-proximal, PAZAR, DoRothEA confidence D]; ZNF740 [ReMap, DoRothEA confidence D]
- Phosphorylation at Ser224 by PLK1 [Sparser; PMID 30676316]
- Phosphorylation at Ser609 by EGF [BEL-Large-Corpus; PMID 17081983]